Phenylacetate degradation in Truepera radiovictrix DSM 17093

Class: Aromatic compound metabolism. Proteins placed by automatic annotation (unreviewed entries).

Member: phenylacetate--CoA ligase (EC 6.2.1.30). Genes: Trad_1895 (D7CQM7)
  2-phenylacetate + ATP + CoA = phenylacetyl-CoA + AMP + diphosphate [RHEA:20956]
